Organism: Brevundimonas abyssalis TAR-001. Proteins placed by automatic annotation (unreviewed entries).

Sub-pathway: IMP from 5-formamido-1-(5-phospho-D-ribosyl)imidazole-4-carboxamide
Step 1 of 1: IMP cyclohydrolase (EC 3.5.4.10); phosphoribosylaminoimidazolecarboxamide formyltransferase (EC 2.1.2.3). Genes: purH (MBEBAB_1084, A0A8E0KKM6)
  IMP + H2O = 5-formamido-1-(5-phospho-D-ribosyl)imidazole-4-carboxamide [RHEA:18445]
  (6R)-10-formyltetrahydrofolate + 5-amino-1-(5-phospho-beta-D-ribosyl)imidazole-4-carboxamide = 5-formamido-1-(5-phospho-D-ribosyl)imidazole-4-carboxamide + (6S)-5,6,7,8-tetrahydrofolate [RHEA:22192]

Sub-pathway: N(1)-(5-phospho-D-ribosyl)glycinamide from 5-phospho-alpha-D-ribose 1-diphosphate
Step 1 of 2: amidophosphoribosyltransferase (EC 2.4.2.14). Genes: purF (MBEBAB_0687, A0A8E0NB20)
  5-phospho-beta-D-ribosylamine + L-glutamate + diphosphate = 5-phospho-alpha-D-ribose 1-diphosphate + L-glutamine + H2O [RHEA:14905]
Step 2 of 2: phosphoribosylamine--glycine ligase (EC 6.3.4.13). Genes: purD (MBEBAB_1596, A0A8E0NBK0)
  5-phospho-beta-D-ribosylamine + glycine + ATP = N(1)-(5-phospho-beta-D-ribosyl)glycinamide + ADP + phosphate + H(+) [RHEA:17453]

Sub-pathway: N(2)-formyl-N(1)-(5-phospho-D-ribosyl)glycinamide from N(1)-(5-phospho-D-ribosyl)glycinamide (10-formyl THF route)
Step 1 of 1: phosphoribosylglycinamide formyltransferase 1 (EC 2.1.2.2). Genes: purN (MBEBAB_0149, A0A8E0N7W4)
  N(1)-(5-phospho-beta-D-ribosyl)glycinamide + (6R)-10-formyltetrahydrofolate = N(2)-formyl-N(1)-(5-phospho-beta-D-ribosyl)glycinamide + (6S)-5,6,7,8-tetrahydrofolate + H(+) [RHEA:15053]

Sub-pathway: N(2)-formyl-N(1)-(5-phospho-D-ribosyl)glycinamide from N(1)-(5-phospho-D-ribosyl)glycinamide (formate route)
Step 1 of 1: phosphoribosylglycinamide formyltransferase 2 (EC 6.3.1.21). Genes: purT (MBEBAB_2379, A0A8E0TSA5)
  N(1)-(5-phospho-beta-D-ribosyl)glycinamide + formate + ATP = N(2)-formyl-N(1)-(5-phospho-beta-D-ribosyl)glycinamide + ADP + phosphate + H(+) [RHEA:24829]

Sub-pathway: 5-amino-1-(5-phospho-D-ribosyl)imidazole from N(2)-formyl-N(1)-(5-phospho-D-ribosyl)glycinamide
Step 1 of 2: phosphoribosylformylglycinamidine synthase (EC 6.3.5.3). Genes: purS (MBEBAB_0494, A0A8E0N875), purL (MBEBAB_1635, A0A8E0NBN3)
  N(2)-formyl-N(1)-(5-phospho-beta-D-ribosyl)glycinamide + L-glutamine + ATP + H2O = 2-formamido-N(1)-(5-O-phospho-beta-D-ribosyl)acetamidine + L-glutamate + ADP + phosphate + H(+) [RHEA:17129]
Step 2 of 2: phosphoribosylformylglycinamidine cyclo-ligase (EC 6.3.3.1). Genes: purM (MBEBAB_0150, A0A8E0NAP1)
  2-formamido-N(1)-(5-O-phospho-beta-D-ribosyl)acetamidine + ATP = 5-amino-1-(5-phospho-beta-D-ribosyl)imidazole + ADP + phosphate + H(+) [RHEA:23032]

Sub-pathway: 5-amino-1-(5-phospho-D-ribosyl)imidazole-4-carboxylate from 5-amino-1-(5-phospho-D-ribosyl)imidazole (N5-CAIR route)
Step 1 of 2: 5-(carboxyamino)imidazole ribonucleotide synthase (EC 6.3.4.18). Genes: purK (MBEBAB_2789, A0A8E0NDT4)
  5-amino-1-(5-phospho-beta-D-ribosyl)imidazole + hydrogencarbonate + ATP = 5-carboxyamino-1-(5-phospho-D-ribosyl)imidazole + ADP + phosphate + 2 H(+) [RHEA:19317]
Step 2 of 2: 5-(carboxyamino)imidazole ribonucleotide mutase (EC 5.4.99.18). Genes: purE (MBEBAB_2788, A0A8E0NDT7)
  5-carboxyamino-1-(5-phospho-D-ribosyl)imidazole + H(+) = 5-amino-1-(5-phospho-D-ribosyl)imidazole-4-carboxylate [RHEA:13193]

Sub-pathway: 5-amino-1-(5-phospho-D-ribosyl)imidazole-4-carboxamide from 5-amino-1-(5-phospho-D-ribosyl)imidazole-4-carboxylate
Step 1 of 2: phosphoribosylaminoimidazolesuccinocarboxamide synthase (EC 6.3.2.6). Genes: purC (MBEBAB_0495, A0A8E0NAY7)
  5-amino-1-(5-phospho-D-ribosyl)imidazole-4-carboxylate + L-aspartate + ATP = (2S)-2-[5-amino-1-(5-phospho-beta-D-ribosyl)imidazole-4-carboxamido]succinate + ADP + phosphate + 2 H(+) [RHEA:22628]
Step 2 of 2: adenylosuccinate lyase (EC 4.3.2.2). Genes: MBEBAB_0500 (A0A8E0KJ92)
  (2S)-2-[5-amino-1-(5-phospho-beta-D-ribosyl)imidazole-4-carboxamido]succinate = 5-amino-1-(5-phospho-beta-D-ribosyl)imidazole-4-carboxamide + fumarate [RHEA:23920]
  N(6)-(1,2-dicarboxyethyl)-AMP = fumarate + AMP [RHEA:16853]

Pathway: IMP biosynthesis via de novo pathway (purine metabolism) in Brevundimonas abyssalis TAR-001.
